Amino acids and related molecules in Faecalibaculum rodentium Alo17
Subsystem of EMBL GEMs Faecalibaculum rodentium Alo17, a genome-scale metabolic model of Faecalibaculum rodentium Alo17. It holds 5 reactions and 4 genes.
The model file names no subsystems; reactions are grouped by the subsystem or pathway that their identifiers have in BiGG, VMH, KEGG or MetaCyc, so a group may be only a fragment of its pathway.

1. Imidazole glycerol 3 phosphate synthase (IG3PS_1), EC 2.4.2.-, 4.1.3.-, 4.3.2.
   L-Glutamine + 5-[(5-phospho-1-deoxyribulos-1-ylamino)methylideneamino]-1-(5-phosphoribosyl)imidazole-4-carboxamide → 5-Amino-1-(5-Phospho-D-ribosyl)imidazole-4-carboxamide + D-erythro-1-(Imidazol-4-yl)glycerol 3-phosphate + L-Glutamate + 2 H+  (cytosol)
   Genes: hisF [WP_067557717_1]

2. Imidazoleglycerol phosphate dehydratase (IGPDH_1), EC 4.2.1.19
   D-erythro-1-(Imidazol-4-yl)glycerol 3-phosphate + H+ → H2O + 3-(Imidazol-4-yl)-2-oxopropyl phosphate  (cytosol)
   Genes: hisB [WP_067557725_1]

3. Ornithine carbamoyltransferase (OCBT_1), EC 2.1.3.3
   Carbamoyl phosphate + L Ornithine ⇌ L-Citrulline + H+ + Phosphate  (cytosol)
   Genes: WP_067560097.1

4. L methionine R oxide reductase  trdrd (METSR_R1)
   Reduced thioredoxin + L methionine R oxide → H2O + L-Methionine + Oxidized thioredoxin  (cytosol)
   Genes: msrB [WP_067554001_1]

5. L methionine R oxide  H2O2 (METSR_R2)
   Hydrogen peroxide + L-Methionine → H2O + L methionine R oxide  (cytosol)
   Genes: msrB [WP_067554001_1]

Genes: hisF, hisB, msrB, WP_067560097.1